L-methionine biosynthesis via salvage pathway in [Clostridium] ultunense Esp

Class: Amino-acid biosynthesis. Proteins placed by automatic annotation (unreviewed entries).

Sub-pathway: L-methionine from S-methyl-5-thio-alpha-D-ribose 1-phosphate
Step 1 of 6: S-methyl-5-thioribose-1-phosphate isomerase (EC 5.3.1.23). Genes: mtnA (CUESP1_0683, M1Z5A0), mtnA (CUESP1_1117, M1ZA49)
  5-(methylsulfanyl)-alpha-D-ribose 1-phosphate = 5-(methylsulfanyl)-D-ribulose 1-phosphate [RHEA:19989]
